Lipoprotein biosynthesis (diacylglyceryl transfer) in Streptomyces violaceoruber

Class: Protein modification. Proteins placed by automatic annotation (unreviewed entries).

Member: phosphatidylglycerol--prolipoprotein diacylglyceryl transferase (EC 2.5.1.145). Genes: lgt (B1H20_07060, A0A1V0U7J7)
  L-cysteinyl-[prolipoprotein] + a 1,2-diacyl-sn-glycero-3-phospho-(1'-sn-glycerol) = an S-1,2-diacyl-sn-glyceryl-L-cysteinyl-[prolipoprotein] + sn-glycerol 1-phosphate + H(+) [RHEA:56712]
